Francisella tularensis subsp. holarctica PHIT-FT049

Carbohydrate-active enzymes of this genome, by CAZy family (locus or protein name [GenBank protein]).
Taxonomy ID: 1432652
Lineage: cellular organisms; Bacteria; Pseudomonadati; Pseudomonadota; Gammaproteobacteria; Thiotrichales; Francisellaceae; Francisella; Francisella tularensis; Francisella tularensis subsp. holarctica
Glycoside Hydrolases (GH) in 14 proteins; GlycosylTransferases (GT) in 19 proteins; Carbohydrate Esterases (CE) in 2 proteins; Auxiliary Activitys (AA) in 1 proteins; Carbohydrate-Binding Modules (CBM) in 3 proteins

GH3 (1): X557_06650 [AHH46646.1]
GH18 (1): X557_09250 [AHH47031.1]
GH18+CBM5+CBM5 (1): X557_07835 [AHH46820.1]
GH20 (2): X557_04585 (fragment) [AHH46318.1]; X557_04590 (fragment) [AHH46319.1]
GH23 (1): X557_02510 [AHH45995.1]
GH31 (1): X557_05495 (fragment) [AHH46461.1]
GH32 (1): X557_00285 [AHH45641.1]
GH33 (1): X557_02505 [AHH45994.1]
GH42 (1): X557_02675 (fragment) [AHH46025.1]
GH77 (1): X557_02625 [AHH46016.1]
GH102 (1): X557_06195 [AHH46572.1]
GHnc (1): X557_05165 [AHH46416.1]
GT2 (6): X557_08290 [AHH46888.1]; X557_03335 [AHH46124.1]; X557_08735 [AHH46950.1]; X557_07380 [AHH46752.1]; X557_07375 [AHH46751.1]; X557_03205 [AHH46106.1]
GT4 (5): X557_03180 [AHH46101.1]; X557_07410 [AHH46756.1]; X557_07370 [AHH46750.1]; X557_03160 [AHH46097.1]; X557_00115 (fragment) [AHH45614.1]
GT5 (1): X557_02615 (GlgA) [AHH46014.1]
GT8 (1): X557_03790 (fragment) [AHH46199.1]
GT19 (1): X557_02895 [AHH46061.1]
GT28 (1): X557_07285 [AHH46739.1]
GT30 (1): X557_02935 [AHH46067.1]
GT35 (1): X557_02620 [AHH46015.1]
GT119 (1): X557_08300 [AHH46890.1]
GT121 (1): X557_03785 [AHH46198.1]
CE9 (1): X557_04195 [AHH46260.1]
CE11 (1): X557_09760 (LpxC) [AHH47111.1]
AA10+CBM5 (1): X557_07270 [AHH46736.1]
CBM48+GH13 (1): X557_02600 [AHH46011.1]